phosphatidylethanolamine biosynthesis II

Organism: Ostreococcus lucimarinus
Source: OlucimarinusCyc enzyme list, placed on PMN pathways by enzyme name (computationally predicted pathway/genome database)

Identifier: PWY4FS-6
Synonyms: Kennedy pathway
Pathway class: Phosphatidylethanolamine Biosynthesis
Evidence in the reference record: computational

Summary (from the reference record of this pathway):
Phospholipids are the major structural components of biological membranes in plants, animals, and yeasts. In plants, phospholipids predominate extra-chloroplast membranes including the plasma membrane, mitochondria membrane, endoplasmic reticulum, and microsomal membrane, with phosphatidylcholine and phosphatidylethanolamine being the major constituents. Phospholipids are mostly synthesized in the endoplasmic reticulum membrane. Once synthesized, they are transported to other phospholipid containing membranes. There are at least three different pathways contribute to phosphatidylethanolamine biosynthesis, the decarboxylation pathway (phosphatidylserine and phosphatidylethanolamine biosynthesis I), the phosphoethanolamine transfer pathway (depicted here), and the base (head group) exchange reaction (a phosphatidylethanolamine + L-serine <=> a phosphatidylserine + ethanolamine). The phosphoethanolamine transfer pathway (this one) is believed to be the major pathway in phosphatidylserine biosynthesis.

Reactions in order:
1. H+ + L-serine => ethanolamine + CO2 (EC 4.1.1; RXN-5641)
   no enzyme is linked to this step in the database
2. ethanolamine + ATP => H+ + O-phosphoethanolamine + ADP (EC 2.7.1.82; ETHANOLAMINE-KINASE-RXN)
   enzyme: ethanolamine kinase, encoded by E_GWEUK.8.578.1, EUGENE.0100010238, EUGENE1.1.0200012090
3. H+ + O-phosphoethanolamine + CTP => CDP-ethanolamine + diphosphate (EC 2.7.7.14; 2.7.7.14-RXN)
   enzyme: ethanolamine-phosphate cytidylyltransferase, encoded by EUGENE.0900010224
4. a 1,2-diacyl-sn-glycerol + CDP-ethanolamine => a phosphatidylethanolamine + CMP + H+ (EC 2.7.8.1; ETHANOLAMINEPHOSPHOTRANSFERASE-RXN)
   enzyme: 1,2-diacyl-sn-glycerol ethanolaminephosphotransferase, encoded by OST_07_012_045

Genes (5): E_GWEUK.8.578.1, EUGENE.0100010238, EUGENE1.1.0200012090, EUGENE.0900010224, OST_07_012_045
